MapMan bin: Nutrient uptake > metal homeostasis > iron > iron storage > non-haem ferritin
Species: Ananas comosus
Database: MapMan bin assignment (PLAZA 5.0)
Identifier: 25.4.2.4.1
Parent bin: Nutrient uptake > metal homeostasis > iron > iron storage

Genes assigned to this bin (3):
- Aco007079
- Aco012492
- LOC109723636 (ferritin-4, chloroplastic-like)
